Type VI secretion system in Candidatus Nitronauta litoralis

Genome GCA_015698285.1 (Other_Bacteria); 11 of 25 orthologous groups present.

- TssA, Type VI secretion system cap component TssA/VasJ/EvfE, contains ImpA_N domain (COG3515): G3M70_00520 (QPJ60451.1, 395 aa)
- TssB, Type VI secretion system sheath component TssB/VipA/Hcp2 (COG3516): G3M70_00525 (QPJ60452.1, 179 aa)
- TssC, Type VI secretion system sheath component TssC/VipB (COG3517): G3M70_00530 (QPJ60453.1, 492 aa)
- TssD, Type VI secretion system tube protein TssD/Hcp (COG3157): G3M70_00535 (QPJ60454.1, 167 aa)
- TssE, Type VI secretion system baseplate component TssE (COG3518): G3M70_00540 (QPJ60455.1, 166 aa)
- TssF, Type VI secretion system baseplate component TssF/VasA (COG3519): G3M70_00545 (QPJ60456.1, 603 aa)
- TssG, Type VI secretion system baseplate component TssG (COG3520): G3M70_00550 (QPJ60457.1, 351 aa)
- TssI, Type VI secretion system spike component VgrG/TssI (COG3501): G3M70_00560 (QPJ60459.1, 692 aa), G3M70_05165 (QPJ61312.1, 219 aa)
- TssK, Type VI secretion system baseplate component TssK/ImpJ/VasE (COG3522): G3M70_00470 (QPJ60442.1, 446 aa)
- TssL, Type VI secretion system membrane component TssL/VasF/DotU (COG3455): G3M70_00510 (QPJ60449.1, 287 aa)
- TssM, Type VI secretion system membrane component TssM/ImcF/VasK (COG3523): G3M70_00515 (QPJ60450.1, 1395 aa)
Not found in this genome: TssJ (COG3521), TssN (COG6047), TssO (COG6048), Fha1 (COG3456), PAAR (COG4104), TagF (COG3913), TagJ (COG4455), TagO (COG6040), Tai4 (COG6045), Tsi6 (COG6042), Tsi6 (COG6043), TsiV (COG6046), Tae4 (COG6044), VasL (COG6041)
